Araha.36284s0002 targets
Arabidopsis halleri, PlantRegMap

Method: promoter motif matches that lie in conserved elements or pass the FunTFBS conservation filter

Targets with a functional binding site (FunTFBS) (4):
Araha.7640s0005, Araha.5942s0001, Araha.8148s0005, Araha.7640s0006

Targets with a motif in a conserved element (22):
Araha.0368s0009, Araha.11196s0007, Araha.11976s0001, Araha.15990s0006, Araha.1854s0003, Araha.23239s0002, Araha.2389s0026, Araha.2546s0001, Araha.2556s0004, Araha.27017s0002, Araha.27544s0001, Araha.27544s0002, Araha.28322s0002, Araha.32379s0004, Araha.35580s0009, Araha.3798s0004, Araha.4197s0009, Araha.48336s0006, Araha.5159s0001, Araha.6196s0003, Araha.7389s0001, Araha.7834s0018
